Organism: Ornithorhynchus anatinus. Proteins placed by automatic annotation (unreviewed entries).

Sub-pathway: phosphatidylglycerol from CDP-diacylglycerol
Step 1 of 2: CDP-diacylglycerol--glycerol-3-phosphate 1-phosphatidyltransferase (EC 2.7.8.5). Genes: PGS1 (F6SD21)
  a CDP-1,2-diacyl-sn-glycerol + sn-glycerol 3-phosphate = a 1,2-diacyl-sn-glycero-3-phospho-(1'-sn-glycero-3'-phosphate) + CMP + H(+) [RHEA:12593]

Pathway: phosphatidylglycerol biosynthesis (phospholipid metabolism) in Ornithorhynchus anatinus.
